5-phospho-alpha-D-ribose 1-diphosphate biosynthesis in Streptomyces pacificus

Class: Metabolic intermediate biosynthesis. Proteins placed by automatic annotation (unreviewed entries).

Sub-pathway: 5-phospho-alpha-D-ribose 1-diphosphate from D-ribose 5-phosphate (route I)
Step 1 of 1: ribose-phosphate diphosphokinase (EC 2.7.6.1). Genes: prs (SCWH03_34970, A0A6A0AY61)
  D-ribose 5-phosphate + ATP = 5-phospho-alpha-D-ribose 1-diphosphate + AMP + H(+) [RHEA:15609]
